# Aminoacyl-tRNA biosynthesis - Clostridium chauvoei
KEGG pathway cchv00970
Organism: Clostridium chauvoei (Prokaryotes > Bacteria > Clostridia > Clostridium)
Genes are placed on KEGG's reference pathway by orthology. The organism may not use every step.
Class: Genetic Information Processing > Translation

[Reactions]
- L-Tyrosine => L-Tyrosyl-tRNA(Tyr). ATP + L-Tyrosine + tRNA(Tyr) <=> AMP + Diphosphate + L-Tyrosyl-tRNA(Tyr) (R02918, EC 6.1.1.1). Catalysed by tyrosyl-tRNA synthetase: BTM20_03805.
- L-Alanine => L-Alanyl-tRNA. ATP + L-Alanine + tRNA(Ala) <=> AMP + Diphosphate + L-Alanyl-tRNA (R03038, EC 6.1.1.7). Catalysed by alanyl-tRNA synthetase: BTM20_10385, BTM20_06360.
- L-Arginine => L-Arginyl-tRNA(Arg). ATP + L-Arginine + tRNA(Arg) <=> AMP + Diphosphate + L-Arginyl-tRNA(Arg) (R03646, EC 6.1.1.19). Catalysed by arginyl-tRNA synthetase: BTM20_05625.
- L-Asparagine => L-Asparaginyl-tRNA(Asn). ATP + L-Asparagine + tRNA(Asn) <=> AMP + Diphosphate + L-Asparaginyl-tRNA(Asn) (R03648, EC 6.1.1.22). Catalysed by asparaginyl-tRNA synthetase: BTM20_00645.
- L-Cysteine => L-Cysteinyl-tRNA(Cys). ATP + L-Cysteine + tRNA(Cys) <=> AMP + Diphosphate + L-Cysteinyl-tRNA(Cys) (R03650, EC 6.1.1.16). Catalysed by cysteinyl-tRNA synthetase: BTM20_01055.
- L-Glutamine => Glutaminyl-tRNA. ATP + L-Glutamine + tRNA(Gln) <=> AMP + Diphosphate + Glutaminyl-tRNA (R03652, EC 6.1.1.18). Catalysed by glutaminyl-tRNA synthetase: BTM20_10010.
- Glycine => Glycyl-tRNA(Gly). ATP + Glycine + tRNA(Gly) <=> AMP + Diphosphate + Glycyl-tRNA(Gly) (R03654, EC 6.1.1.14). Catalysed by glycyl-tRNA synthetase: BTM20_00870.
- L-Histidine => L-Histidyl-tRNA(His). ATP + L-Histidine + tRNA(His) <=> AMP + Diphosphate + L-Histidyl-tRNA(His) (R03655, EC 6.1.1.21). Catalysed by histidyl-tRNA synthetase: BTM20_08830.
- L-Isoleucine => L-Isoleucyl-tRNA(Ile). ATP + L-Isoleucine + tRNA(Ile) <=> AMP + Diphosphate + L-Isoleucyl-tRNA(Ile) (R03656, EC 6.1.1.5). Catalysed by isoleucyl-tRNA synthetase: BTM20_00440.
- L-Leucine => L-Leucyl-tRNA. ATP + L-Leucine + tRNA(Leu) <=> AMP + Diphosphate + L-Leucyl-tRNA (R03657, EC 6.1.1.4). Catalysed by leucyl-tRNA synthetase: BTM20_03965.
- L-Lysine => L-Lysyl-tRNA. ATP + L-Lysine + tRNA(Lys) <=> AMP + Diphosphate + L-Lysyl-tRNA (R03658, EC 6.1.1.6). Catalysed by lysyl-tRNA synthetase, class II: BTM20_00850.
- L-Methionine => L-Methionyl-tRNA. ATP + L-Methionine + tRNA(Met) <=> AMP + Diphosphate + L-Methionyl-tRNA (R03659, EC 6.1.1.10). Catalysed by methionyl-tRNA synthetase: BTM20_00525, BTM20_00530.
- L-Methionyl-tRNA + 10-Formyltetrahydrofolate <=> Tetrahydrofolate + N-Formylmethionyl-tRNA (R03940, EC 2.1.2.9). Catalysed by methionyl-tRNA formyltransferase: BTM20_06570.
- L-Phenylalanine => L-Phenylalanyl-tRNA(Phe). ATP + L-Phenylalanine + tRNA(Phe) <=> AMP + Diphosphate + L-Phenylalanyl-tRNA(Phe) (R03660, EC 6.1.1.20). Catalysed by phenylalanyl-tRNA synthetase alpha chain: BTM20_08470; phenylalanyl-tRNA synthetase beta chain: BTM20_08465.
- L-Proline => L-Prolyl-tRNA(Pro). ATP + L-Proline + tRNA(Pro) <=> AMP + Diphosphate + L-Prolyl-tRNA(Pro) (R03661, EC 6.1.1.15). Catalysed by prolyl-tRNA synthetase: BTM20_01050.
- L-Serine => L-Seryl-tRNA(Ser). ATP + L-Serine + tRNA(Ser) <=> AMP + Diphosphate + L-Seryl-tRNA(Ser) (R03662, EC 6.1.1.11). Catalysed by seryl-tRNA synthetase: BTM20_00105.
- L-Threonine => L-Threonyl-tRNA(Thr). ATP + L-Threonine + tRNA(Thr) <=> AMP + Diphosphate + L-Threonyl-tRNA(Thr) (R03663, EC 6.1.1.3). Catalysed by threonyl-tRNA synthetase: BTM20_03520, BTM20_12815.
- L-Tryptophan => L-Tryptophanyl-tRNA(Trp). ATP + L-Tryptophan + tRNA(Trp) <=> AMP + Diphosphate + L-Tryptophanyl-tRNA(Trp) (R03664, EC 6.1.1.2). Catalysed by tryptophanyl-tRNA synthetase: BTM20_03765.
- L-Valine => L-Valyl-tRNA(Val). ATP + L-Valine + tRNA(Val) <=> AMP + Diphosphate + L-Valyl-tRNA(Val) (R03665, EC 6.1.1.9). Catalysed by valyl-tRNA synthetase: BTM20_08635.
- L-Aspartate => L-Aspartyl-tRNA(Asp). tRNA(Asp) + L-Aspartate + ATP <=> L-Aspartyl-tRNA(Asp) + Diphosphate + AMP (R05577, EC 6.1.1.12). Catalysed by aspartyl-tRNA synthetase: BTM20_08825.
- L-Glutamate => L-Glutamyl-tRNA(Glu). tRNA(Glu) + L-Glutamate + ATP <=> L-Glutamyl-tRNA(Glu) + Diphosphate + AMP (R05578, EC 6.1.1.17). Catalysed by glutamyl-tRNA synthetase: BTM20_10020.
- L-Serine => L-Seryl-tRNA(Sec). ATP + L-Serine + tRNA(Sec) <=> AMP + Diphosphate + L-Seryl-tRNA(Sec) (R08218, EC 6.1.1.11). Catalysed by seryl-tRNA synthetase: BTM20_00105.

[Other genes on the map]
- BTM20_00060: tRNA-Ala [K14218]
- BTM20_00080: tRNA-Ala [K14218]
- BTM20_00890: tRNA-Ala [K14218]
- BTM20_01720: tRNA-Ala [K14218]
- BTM20_12435: tRNA-Arg [K14219]
- BTM20_00190: tRNA-Arg [K14219]
- BTM20_13050: tRNA-Arg [K14219]
- BTM20_10730: tRNA-Arg [K14219]
- BTM20_10735: tRNA-Arg [K14219]
- BTM20_12470: tRNA-Arg [K14219]
- BTM20_12485: tRNA-Arg [K14219]
- BTM20_12385: tRNA-Arg [K14219]
- BTM20_00855: tRNA-Asn [K14220]
- BTM20_00860: tRNA-Asn [K14220]
- BTM20_00865: tRNA-Asn [K14220]
- BTM20_12365: tRNA-Asn [K14220]
- BTM20_13260: tRNA-Asp [K14221]
- BTM20_13275: tRNA-Asp [K14221]
- BTM20_13295: tRNA-Asp [K14221]
- BTM20_00915: tRNA-Cys [K14222]
- BTM20_08520: tRNA-Cys [K14222]
- BTM20_10725: tRNA-Gln [K14223]
- BTM20_12420: tRNA-Gln [K14223]
- BTM20_12460: tRNA-Gln [K14223]
- BTM20_13270: tRNA-Glu [K14224]
- BTM20_13285: tRNA-Glu [K14224]
- BTM20_13305: tRNA-Glu [K14224]
- BTM20_05995: tRNA-Glu [K14224]
- BTM20_10715: tRNA-Gly [K14225]
- BTM20_12405: tRNA-Gly [K14225]
- BTM20_12445: tRNA-Gly [K14225]
- BTM20_12805: tRNA-Gly [K14225]
- BTM20_12400: tRNA-Gly [K14225]
- BTM20_12440: tRNA-Gly [K14225]
- BTM20_12475: tRNA-Gly [K14225]
- BTM20_12490: tRNA-Gly [K14225]
- BTM20_12790: tRNA-Gly [K14225]
- BTM20_12425: tRNA-His [K14226]
- BTM20_12465: tRNA-His [K14226]
- BTM20_00895: tRNA-Ile [K14227]
- BTM20_12375: tRNA-Ile [K14227]
- BTM20_00775: tRNA-Leu [K14228]
- BTM20_00790: tRNA-Leu [K14228]
- BTM20_00805: tRNA-Leu [K14228]
- BTM20_12410: tRNA-Leu [K14228]
- BTM20_12450: tRNA-Leu [K14228]
- BTM20_12810: tRNA-Leu [K14228]
- BTM20_01615: tRNA-Lys [K14229]
- BTM20_12430: tRNA-Lys [K14229]
- BTM20_12785: tRNA-Lys [K14229]
- BTM20_01630: tRNA-Lys [K14229]
- BTM20_10720: tRNA-Lys [K14229]
- BTM20_12415: tRNA-Lys [K14229]
- BTM20_12455: tRNA-Lys [K14229]
- BTM20_00785: tRNA-Met [K14230]
- BTM20_00055: tRNA-Met [K14230]
- BTM20_00780: tRNA-Met [K14230]
- BTM20_00795: tRNA-Met [K14230]
- BTM20_00800: tRNA-Met [K14230]
- BTM20_01715: tRNA-Met [K14230]
- BTM20_12840: tRNA-Met [K14230]
- BTM20_12845: tRNA-Met [K14230]
- BTM20_00910: tRNA-Phe [K14231]
- BTM20_01795: tRNA-Phe [K14231]
- BTM20_01825: tRNA-Phe [K14231]
- BTM20_01850: tRNA-Pro [K14232]
- BTM20_12480: tRNA-Pro [K14232]
- BTM20_12495: tRNA-Pro [K14232]
- BTM20_13030: tRNA-Ser [K14233]
- BTM20_00140: tRNA-Ser [K14233]
- BTM20_00130: tRNA-Ser [K14233]
- BTM20_00135: tRNA-Ser [K14233]
- BTM20_12015: tRNA-Thr [K14234]
- BTM20_12030: tRNA-Thr [K14234]
- BTM20_13255: tRNA-Thr [K14234]
- BTM20_13290: tRNA-Thr [K14234]
- BTM20_01080: tRNA-Thr [K14234]
- BTM20_11890: tRNA-Trp [K14235]
- BTM20_11900: tRNA-Trp [K14235]
- BTM20_12010: tRNA-Tyr [K14236]
- BTM20_12025: tRNA-Tyr [K14236]
- BTM20_12035: tRNA-Tyr [K14236]
- BTM20_12020: tRNA-Val [K14237]
- BTM20_13265: tRNA-Val [K14237]
- BTM20_13280: tRNA-Val [K14237]
- BTM20_13300: tRNA-Val [K14237]
